Organism: Halomonas organivorans. Proteins placed by automatic annotation (unreviewed entries).

Sub-pathway: acetoacetate from (S)-3-hydroxy-3-methylglutaryl-CoA
Step 1 of 1: hydroxymethylglutaryl-CoA lyase (EC 4.1.3.4). Genes: FHR96_000683 (A0A7W5G4Y2)
  (3S)-3-hydroxy-3-methylglutaryl-CoA = acetoacetate + acetyl-CoA [RHEA:24404]

Pathway: (S)-3-hydroxy-3-methylglutaryl-CoA degradation (metabolic intermediate metabolism) in Halomonas organivorans.
